Pathway: Fructose and mannose metabolism - Pyrococcus yayanosii
KEGG pathway pya00051
Organism: Pyrococcus yayanosii (Prokaryotes > Archaea > Methanobacteriota > Pyrococcus)
Derived from the reference map by orthology, which does not show that the pathway is active here.
Class: Metabolism > Carbohydrate metabolism

## GDP-Man biosynthesis, Fru-6P => GDP-Man (module M01000, complete in this genome)
1) D-Fructose 6-phosphate <=> D-Mannose 6-phosphate. D-Mannose 6-phosphate <=> D-Fructose 6-phosphate (R00772, EC 5.3.1.8). Catalysed by mannose-1-phosphate guanylyltransferase / mannose-6-phosphate isomerase: PYCH_06970.
2) D-Mannose 6-phosphate <=> D-Mannose 1-phosphate (R01818, EC 5.4.2.8). Catalysed by phosphomannomutase / phosphoglucomutase: PYCH_06990.
3) D-Mannose 1-phosphate => GDP-mannose. GTP + D-Mannose 1-phosphate <=> Diphosphate + GDP-mannose (R00885, EC 2.7.7.13). Catalysed by mannose-1-phosphate guanylyltransferase: PYCH_02190, PYCH_09410; mannose-1-phosphate guanylyltransferase / mannose-6-phosphate isomerase: PYCH_06970.

## Further reactions
  D-Fructose 1,6-bisphosphate => D-Fructose 6-phosphate. D-Fructose 1,6-bisphosphate + H2O <=> D-Fructose 6-phosphate + Orthophosphate (R00762, EC 3.1.3.11). Catalysed by fructose 1,6-bisphosphate aldolase/phosphatase: PYCH_00240.
  D-Fructose 1,6-bisphosphate <=> D-Glyceraldehyde 3-phosphate. D-Fructose 1,6-bisphosphate <=> Glycerone phosphate + D-Glyceraldehyde 3-phosphate (R01068, EC 4.1.2.13). Catalysed by fructose 1,6-bisphosphate aldolase/phosphatase: PYCH_00240; fructose-bisphosphate aldolase, class I: PYCH_14890.
  D-Glyceraldehyde 3-phosphate <=> Glycerone phosphate (R01015, EC 5.3.1.1). Catalysed by triosephosphate isomerase (TIM): PYCH_13930.
  D-Fructose 1-phosphate <=> Glycerone phosphate + D-Glyceraldehyde (R02568, EC 4.1.2.13). Catalysed by fructose 1,6-bisphosphate aldolase/phosphatase: PYCH_00240; fructose-bisphosphate aldolase, class I: PYCH_14890.
  GDP-mannose => 2-(alpha-D-Mannosyl)-3-phosphoglycerate. GDP-mannose + 3-Phospho-D-glycerate <=> GDP + 2-(alpha-D-Mannosyl)-3-phosphoglycerate (R05768, EC 2.4.1.217). Catalysed by mannosyl-3-phosphoglycerate synthase: PYCH_06950.
  2-(alpha-D-Mannosyl)-3-phosphoglycerate => 2-O-(alpha-D-Mannosyl)-D-glycerate. 2-(alpha-D-Mannosyl)-3-phosphoglycerate + H2O <=> 2-O-(alpha-D-Mannosyl)-D-glycerate + Orthophosphate (R05790, EC 3.1.3.70). Catalysed by mannosyl-3-phosphoglycerate phosphatase: PYCH_06960.

## Modules complete in this genome
  GDP-Man biosynthesis, Fru-6P => GDP-Man (M01000)
